MapMan bin: Protein modification > phosphorylation > TKL protein kinase superfamily > RLCK-VIII receptor-like protein kinase families > receptor-like protein kinase (RLCK-VIII-sis)
Species: Sequoiadendron giganteum
Database: MapMan bin assignment (PLAZA 5.0)
Identifier: 18.4.1.38.2
Parent bin: Protein modification > phosphorylation > TKL protein kinase superfamily > RLCK-VIII receptor-like protein kinase families

Genes assigned to this bin (1):
- SEGI_29668
